Carbon fixation in photosynthetic organisms - Roseibium porphyridii
KEGG pathway rpop00710
Organism: Roseibium porphyridii (Prokaryotes > Bacteria > Alphaproteobacteria > Roseibium)
Projected from a reference pathway through KEGG orthologs, so not all of it need apply to this organism.
Class: Metabolism > Energy metabolism

CAM (Crassulacean acid metabolism), light (module M00169, complete in this genome)
Step 1: (S)-Malate <=> Pyruvate + CO2. (S)-Malate + NADP+ <=> Pyruvate + CO2 + NADPH + H+ (R00216, EC 1.1.1.40). Catalysed by malate dehydrogenase (oxaloacetate-decarboxylating)(NADP+): K1718_01930, K1718_22405.
Step 2: Pyruvate => Phosphoenolpyruvate. ATP + Pyruvate + Orthophosphate <=> AMP + Phosphoenolpyruvate + Diphosphate (R00206, EC 2.7.9.1). Catalysed by pyruvate, orthophosphate dikinase: ppdK (K1718_12740).

Reductive pentose phosphate cycle (Calvin cycle) (module M00165, partly present)
Step 1: CO2 + D-Ribulose 1,5-bisphosphate => 3-Phospho-D-glycerate. Reaction R00024. No gene is listed for this step.
Step 2: 3-Phospho-D-glycerate => 3-Phospho-D-glyceroyl phosphate. ATP + 3-Phospho-D-glycerate <=> ADP + 3-Phospho-D-glyceroyl phosphate (R01512, EC 2.7.2.3). Catalysed by phosphoglycerate kinase: K1718_05160.
Step 3: 3-Phospho-D-glyceroyl phosphate => D-Glyceraldehyde 3-phosphate. D-Glyceraldehyde 3-phosphate + Orthophosphate + NAD+ <=> 3-Phospho-D-glyceroyl phosphate + NADH + H+ (R01061, EC 1.2.1.12). Catalysed by glyceraldehyde 3-phosphate dehydrogenase (phosphorylating): K1718_04545, gap (K1718_05170).
Step 4: D-Glyceraldehyde 3-phosphate <=> Glycerone phosphate (R01015, EC 5.3.1.1). Catalysed by triosephosphate isomerase (TIM): tpiA (K1718_14695).
Step 5: D-Glyceraldehyde 3-phosphate + Glycerone phosphate => D-Fructose 1,6-bisphosphate. D-Fructose 1,6-bisphosphate <=> Glycerone phosphate + D-Glyceraldehyde 3-phosphate (R01068, EC 4.1.2.13). Catalysed by fructose-bisphosphate aldolase, class II: fba (K1718_05150), K1718_06820.
Step 6: D-Fructose 1,6-bisphosphate => D-Fructose 6-phosphate. D-Fructose 1,6-bisphosphate + H2O <=> D-Fructose 6-phosphate + Orthophosphate (R00762, EC 3.1.3.11). Catalysed by fructose-1,6-bisphosphatase I: K1718_11375; fructose-1,6-bisphosphatase II / sedoheptulose-1,7-bisphosphatase: glpX (K1718_16860).
Step 7: D-Fructose 6-phosphate + D-Glyceraldehyde 3-phosphate <=> D-Erythrose 4-phosphate + D-Xylulose 5-phosphate (R01067, EC 2.2.1.1). Catalysed by transketolase: tkt (K1718_05175), K1718_07950, K1718_07955.
Step 8: D-Erythrose 4-phosphate + Glycerone phosphate => Sedoheptulose 1,7-bisphosphate. Sedoheptulose 1,7-bisphosphate <=> Glycerone phosphate + D-Erythrose 4-phosphate (R01829, EC 4.1.2.13). Catalysed by fructose-bisphosphate aldolase, class II: fba, K1718_06820.
Step 9: From the product of step 7: D-Erythrose 4-phosphate + D-Fructose 6-phosphate => Sedoheptulose 7-phosphate + D-Glyceraldehyde 3-phosphate. Sedoheptulose 7-phosphate + D-Glyceraldehyde 3-phosphate <=> D-Erythrose 4-phosphate + D-Fructose 6-phosphate (R08575, EC 2.2.1.2). Catalysed by transaldolase: fsa (K1718_26560).
Step 10: From the product of step 8: Sedoheptulose 1,7-bisphosphate => Sedoheptulose 7-phosphate. Sedoheptulose 1,7-bisphosphate + H2O <=> Sedoheptulose 7-phosphate + Orthophosphate (R01845, EC 3.1.3.11, 3.1.3.37). Catalysed by fructose-1,6-bisphosphatase II / sedoheptulose-1,7-bisphosphatase: glpX.
Step 11: Sedoheptulose 7-phosphate + D-Glyceraldehyde 3-phosphate <=> D-Ribose 5-phosphate + D-Xylulose 5-phosphate (R01641, EC 2.2.1.1). Catalysed by transketolase: tkt, K1718_07950, K1718_07955.
Step 12: D-Ribose 5-phosphate <=> D-Ribulose 5-phosphate (R01056, EC 5.3.1.6). Catalysed by ribose 5-phosphate isomerase A: rpiA (K1718_18270).
Step 13: From the product of step 11: D-Xylulose 5-phosphate => D-Ribulose 5-phosphate. D-Ribulose 5-phosphate <=> D-Xylulose 5-phosphate (R01529, EC 5.1.3.1). Catalysed by ribulose-phosphate 3-epimerase: rpe (K1718_11855).
Step 14: D-Ribulose 5-phosphate => D-Ribulose 1,5-bisphosphate. Reaction R01523. No gene is listed for this step.

Further reactions
Oxaloacetate => (S)-Malate. (S)-Malate + NAD+ <=> Oxaloacetate + NADH + H+ (R00342, EC 1.1.1.37). Catalysed by malate dehydrogenase: mdh (K1718_26650).
Oxaloacetate => Phosphoenolpyruvate. ATP + Oxaloacetate <=> ADP + Phosphoenolpyruvate + CO2 (R00341, EC 4.1.1.49). Catalysed by phosphoenolpyruvate carboxykinase (ATP): K1718_26485.

Modules complete in this genome
CAM (Crassulacean acid metabolism), light (M00169)
